5-methoxycarbonylmethyl-2-thiouridine-tRNA biosynthesis in Platysteira castanea

Class: tRNA modification. Proteins placed by automatic annotation (unreviewed entries).

Member: tRNA carboxymethyluridine synthase (EC 2.3.1.311). Genes: Elp3 (DYACAS_R01044, A0A7K5VGM2)
  uridine(34) in tRNA + acetyl-CoA + S-adenosyl-L-methionine + H2O = 5-(carboxymethyl)uridine(34) in tRNA + 5'-deoxyadenosine + L-methionine + CoA + 2 H(+) [RHEA:61020]
Other members. Genes: Urm1 (DYACAS_R06662, A0A7K5UX87), Elp4 (DYACAS_R01992, A0A7K5VSV4), Elp2 (DYACAS_R09413, A0A7K5VUB9), Elp6 (DYACAS_R09761, A0A7K5VUE0)
